Organism: Cetobacterium somerae ATCC BAA-474. Proteins placed by automatic annotation (unreviewed entries).

Sub-pathway: L-seryl-tRNA(Sec) from L-serine and tRNA(Sec)
Step 1 of 1: serine--tRNA ligase (EC 6.1.1.11). Genes: serS (HMPREF0202_02319, U7VA46)
  tRNA(Sec) + L-serine + ATP = L-seryl-tRNA(Sec) + AMP + diphosphate + H(+) [RHEA:42580]
  tRNA(Ser) + L-serine + ATP = L-seryl-tRNA(Ser) + AMP + diphosphate + H(+) [RHEA:12292]

Sub-pathway: selenocysteinyl-tRNA(Sec) from L-seryl-tRNA(Sec) (bacterial route)
Step 1 of 1: L-seryl-tRNA(Sec) selenium transferase (EC 2.9.1.1). Genes: selA (HMPREF0202_00052, U7VGV5)
  L-seryl-tRNA(Sec) + selenophosphate + H(+) = L-selenocysteinyl-tRNA(Sec) + phosphate [RHEA:22728]

Pathway: selenocysteinyl-tRNA(Sec) biosynthesis (aminoacyl-trna biosynthesis) in Cetobacterium somerae ATCC BAA-474.
